EMBL GEMs Amycolatopsis nigrescens CSC17Ta 90: Inorganic Ion Transport and Metabolism
Organism: Amycolatopsis nigrescens CSC17Ta 90
30 reactions and 31 genes.
The model file names no subsystems; reactions are grouped by the subsystem or pathway that their identifiers have in BiGG, VMH, KEGG or MetaCyc, so a group may be only a fragment of its pathway.

- Arsenate + 2 Reduced glutathione → Arsenite + Oxidized glutathione + H2O in the cytosol. Arsenate reductase (EC 1.20.4.1), encoded by WP_020667753.1.
- Co2+ [cytosol] + H+ [periplasm] → H+ [cytosol] + Co2+ [periplasm]. Cobalt (Co+2) transport out via proton antiport (periplasm), encoded by WP_026360834.1 or WP_026360868.1.
- 4 Cu+ + 4 H+ + O2 → 4 Cu2+ + 2 H2O in the periplasm. Cuprous Oxidase (Cu+1) (EC 1.16.3), encoded by WP_020669499.1 or WP_020673756.1.
- Enterochelin + UDPglucose → H+ + UDP + Enterobactin monoglycosylated in the cytosol. Glycosyl transferase, encoded by WP_026360329.1.
- UDPglucose + Enterobactin monoglycosylated → H+ + UDP + Salmochelin-S4 in the cytosol. Glycosyl transferase, encoded by WP_026360329.1.
- Reduced FMN + Isethionic acid + O2 → FMN + Glycolaldehyde + H+ + H2O + Sulfite in the cytosol. FMNH2-dependent monooxygenase (EC 1.14.14.5), encoded by WP_020673653.1.
- Reduced FMN + Methanesulfonate + O2 → Formaldehyde + FMN + H+ + H2O + Sulfite in the cytosol. FMNH2-dependent monooxygenase (methanesulfonate) (EC 1.14.14.5), encoded by WP_020673653.1.
- Ethanesulfonate + Reduced FMN + O2 → Acetaldehyde + FMN + H+ + H2O + Sulfite in the cytosol. FMNH2-dependent monooxygenase (ethanesulfonate), encoded by WP_020673653.1.
- Butanesulfonate + Reduced FMN + O2 → Butanal + FMN + H+ + H2O + Sulfite in the cytosol. FMNH2-dependent monooxygenase (butanesulfonate) (EC 1.14.14.5), encoded by WP_020673653.1.
- Reduced FMN + O2 + Sulfoacetate → FMN + Glyoxylate + H+ + H2O + Sulfite in the cytosol. FMNH2-dependent monooxygenase (sulfoacetate), encoded by WP_020673653.1.
- ATP [cytosol] + H2O [cytosol] + Fe2+ [periplasm] → ADP [cytosol] + Fe2+ [cytosol] + H+ [cytosol] + Phosphate [cytosol]. Iron (II) transport via ABC system (periplasm), encoded by WP_020671430.1.
- Fe2+ [periplasm] + H+ [periplasm] → Fe2+ [cytosol] + H+ [cytosol]. Iron (II) transport in via proton symport (periplasm), encoded by WP_020665899.1.
- Enterochelin [periplasm] + H+ [periplasm] → H+ [cytosol] + Enterochelin [extracellular space]. Enterochelin transport (secretion periplasm), no gene assigned.
- 4 Fe2+ + 4 H+ + O2 → 4 Fe3+ + 2 H2O in the periplasm. Ferroxidase (EC 1.16.3.1), encoded by WP_020669499.1 or WP_020673756.1.
- ATP [cytosol] + H2O [cytosol] + Fe3+ [periplasm] → ADP [cytosol] + Fe3+ [cytosol] + H+ [cytosol] + Phosphate [cytosol]. Iron (III) transport via ABC system (periplasm to cytoplasm) (EC 3.6.3.30), encoded by WP_020671835.1 and WP_020671837.1 and WP_020672396.1.
- ATP [cytosol] + H2O [cytosol] + Magnesium [periplasm] → ADP [cytosol] + H+ [cytosol] + Magnesium [cytosol] + Phosphate [cytosol]. Magnesium (Mg+2) ABC transporter (ubtake, periplasm) (EC 3.6.3.2), encoded by WP_020668050.1 or WP_020671380.1 or WP_020673582.1.
- Sodium [cytosol] + 2 H+ [periplasm] → 2 H+ [cytosol] + Sodium [periplasm]. Sodium proton antiporter (H:NA is 2) (periplasm), encoded by WP_020669688.1.
- Sodium [cytosol] + H+ [periplasm] → H+ [cytosol] + Sodium [periplasm]. Sodium transport out via proton antiport (cytoplasm to periplasm), encoded by WP_020666642.1 or WP_020672343.1 or WP_020674304.1.
- Ammonium [periplasm] ⇌ Ammonium [cytosol]. Ammonia reversible transport (periplasm), spontaneous (no gene).
- O2 [periplasm] ⇌ O2 [cytosol]. O2 transport via diffusion (periplasm), spontaneous (no gene).
- ATP [cytosol] + H2O [cytosol] + Phosphate [periplasm] → ADP [cytosol] + H+ [cytosol] + 2 Phosphate [cytosol]. Phosphate transport via ABC system (uptake, periplasm) (EC 3.6.3.27), encoded by WP_020666572.1 and WP_020666573.1 and WP_020666575.1 and WP_051116448.1.
- H+ [periplasm] + Salmochelin-S4 [periplasm] → H+ [cytosol] + Salmochelin-S4 [extracellular space]. Salmochelin S4 transport secretion periplasm, no gene assigned.
- H+ [periplasm] + Potassium [periplasm] → H+ [cytosol] + Potassium [cytosol]. Potassium transport in via proton symport (periplasm), encoded by WP_020671878.1.
- Potassium [cytosol] + H+ [periplasm] → H+ [cytosol] + Potassium [periplasm]. Potassium transport out via proton antiport (periplasm), encoded by WP_020666642.1 or WP_020667985.1.
- Mn2+ [cytosol] + H+ [periplasm] → H+ [cytosol] + Mn2+ [periplasm]. Manganese (Mn+2) transport out via proton antiport (periplasm), encoded by WP_026360834.1 or WP_026360868.1.
- ATP [cytosol] + H2O [cytosol] + Mn2+ [periplasm] → ADP [cytosol] + H+ [cytosol] + Mn2+ [cytosol] + Phosphate [cytosol]. Manganese Mn2 transport via ABC system periplasm (EC 3.6.3.35), encoded by WP_020673813.1 and WP_020673918.1 and WP_020673920.1.
- Nickel [cytosol] + H+ [periplasm] → H+ [cytosol] + Nickel [periplasm]. Nickle (Ni+2) transport out via proton antiport (periplasm), encoded by WP_026360834.1 or WP_026360868.1.
- Nickel [periplasm] → Nickel [cytosol]. Nickel (+2) transport in via permease (no H+), no gene assigned.
- Zinc [cytosol] + H+ [periplasm] → H+ [cytosol] + Zinc [periplasm]. Zinc (Zn+2) transport out via proton antiport (periplasm), encoded by WP_026360834.1 or WP_026360868.1.
- ATP [cytosol] + H2O [cytosol] + Zinc [periplasm] → ADP [cytosol] + H+ [cytosol] + Phosphate [cytosol] + Zinc [cytosol]. Zinc (Zn+2) transport via ABC system (periplasm) (EC 3.6.3.5), encoded by (WP_020669776.1 and WP_020669778.1 and WP_026360674.1) or (WP_020673813.1 and WP_020673918.1 and WP_020673920.1).